Organism: Danaus plexippus plexippus. Proteins placed by automatic annotation (unreviewed entries).

Member: prostaglandin-E synthase (EC 5.3.99.3). Genes: KGM_206133 (A0A212EGK0)
  prostaglandin H2 = prostaglandin E2 [RHEA:12893]
  prostaglandin H2 = (12S)-hydroxy-(5Z,8E,10E)-heptadecatrienoate + malonaldehyde [RHEA:48644]

Pathway: prostaglandin biosynthesis (lipid metabolism) in Danaus plexippus plexippus.
